MapMan bin: Amino acid metabolism > biosynthesis > glutamate family > glutamate-derived amino acids > arginine > carbamoyl phosphate synthetase heterodimer > large subunit
Species: Sorghum bicolor
Database: MapMan bin assignment (PLAZA 5.0)
Identifier: 4.1.1.1.2.1.1
Parent bin: Amino acid metabolism > biosynthesis > glutamate family > glutamate-derived amino acids > arginine > carbamoyl phosphate synthetase heterodimer

Genes assigned to this bin (1):
- LOC8078204 (carbamoyl-phosphate synthase large chain, chloroplastic)
